Pentose and glucuronate interconversion in Streptococcus pasteurianus ATCC 43144

Class: Carbohydrate metabolism. Proteins placed by automatic annotation (unreviewed entries).

Member: glucuronate isomerase (EC 5.3.1.12). Genes: uxaC (SGPB_0959, F5X6J1)
  D-glucuronate = D-fructuronate [RHEA:13049]
  aldehydo-D-galacturonate = keto-D-tagaturonate [RHEA:27702]
Member: mannonate dehydratase (EC 4.2.1.8). Genes: uxuA (SGPB_0958, F5X6J0)
  D-mannonate = 2-dehydro-3-deoxy-D-gluconate + H2O [RHEA:20097]
